AGORA2 Pyramidobacter piscolens W5455: Cholesterol metabolism
Organism: Pyramidobacter piscolens W5455
4 reactions and 3 genes.
Reactions are grouped by the subsystem they have in other AGORA2 strains.

1. Dimethylallyltranstransferase, EC 2.5.1.1
   Dimethylallyl diphosphate + Isopentenyl diphosphate → Geranyl diphosphate + Diphosphate  (cytoplasm)
   Genes: g.1034.peg.1313 and g.1034.peg.1313 and g.1034.peg.1313 and unknown gene
   Rhea 22411; KEGG R01658; MetaNetX MNXR97512

2. Geranyltranstransferase, EC 2.5.1.10
   Geranyl diphosphate + Isopentenyl diphosphate → Farnesyl diphosphate + Diphosphate  (cytoplasm)
   Genes: (g.1034.peg.1313 and g.1034.peg.1313 and g.1034.peg.1313 and unknown gene) or g.1034.peg.1313
   Rhea 19364; KEGG R02003; MetaNetX MNXR99634

3. Farnesyltranstransferase, EC 2.5.1.29
   Farnesyl diphosphate + Isopentenyl diphosphate → 2-trans,6-trans,10-trans-geranylgeranyl diphosphate(3-) + Diphosphate  (cytoplasm)
   Genes: g.1034.peg.1313 or g.1034.peg.1367
   MetaNetX MNXR55435

4. Farnesyltranstransferase (Trans, Trans, Cis-Geranylgeranyl Diphosphate-Generating), EC 2.5.1.-
   Farnesyl diphosphate + Isopentenyl diphosphate → Diphosphate + trans,trans,cis-Geranylgeranyl diphosphate  (cytoplasm)
   Genes: g.1034.peg.792
   MetaNetX MNXR99666